Organism: Setaria viridis
Source: MapMan bin assignment (PLAZA 5.0)

Sensor (5):
- LOC130494095 (calmodulin)
- LOC117839742 (calmodulin-1)
- LOC117848529 (calmodulin-2)
- LOC117856826 (calmodulin-1)
- LOC117855088 (calmodulin-3)

Sensor (71):
- LOC117833245 (calcium-dependent protein kinase 5)
- LOC117833428 (calcium-binding protein CBP)
- LOC117835107 (calcium-dependent protein kinase 9)
- LOC117837181 (uncharacterized LOC117837181)
- LOC117837243 (calmodulin)
- LOC117837299 (probable calcium-binding protein CML41)
- LOC117838425 (probable calcium-binding protein CML27)
- LOC117839158 (probable calcium-binding protein CML8)
- LOC117839742 (calmodulin-1)
- LOC117839849 (probable calcium-binding protein CML43)
- LOC117839916 (probable calcium-binding protein CML24)
- LOC117839920 (probable calcium-binding protein CML17)
- LOC117839941 (putative calcium-binding protein CML19)
- LOC117840180 (calcium-dependent protein kinase 8)
- LOC117840217 (calmodulin-like protein 4)
- LOC117840496 (calcium-dependent protein kinase 11)
- LOC117842506 (calmodulin)
- LOC117843324 (probable calcium-binding protein CML24)
- LOC117843568 (calcium-dependent protein kinase 17)
- LOC117843719 (calcium-dependent protein kinase 20)
- LOC117845140 (uncharacterized LOC117845140)
- LOC117845436 (calcium-dependent protein kinase 22)
- LOC117845594 (probable calcium-binding protein CML13)
- LOC117847306 (probable calcium-binding protein CML10)
- LOC117847320 (uncharacterized LOC117847320)
- LOC117847768 (uncharacterized LOC117847768)
- LOC117847830 (calcium-dependent protein kinase 29)
- LOC117847900 (calcium-dependent protein kinase 27)
- LOC117848528 (probable calcium-binding protein CML9)
- LOC117848529 (calmodulin-2)
- LOC117848549 (calcium-dependent protein kinase 1)
- LOC117849627 (probable calcium-binding protein CML22)
- LOC117849881 (calcium-dependent protein kinase 2)
- LOC117850017 (probable calcium-binding protein CML28)
- LOC117850063 (probable calcium-binding protein CML14)
- LOC117850148 (probable calcium-binding protein CML21)
- LOC117850908 (probable calcium-binding protein CML18)
- LOC117851278 (probable calcium-binding protein CML30)
- LOC117852181 (probable calcium-binding protein CML21)
- LOC117855088 (calmodulin-3)
- LOC117855650 (probable calcium-binding protein CML31)
- LOC117856171 (probable calcium-binding protein CML16)
- LOC117856826 (calmodulin-1)
- LOC117856948 (calcium-dependent protein kinase 1)
- LOC117857312 (probable calcium-binding protein CML10)
- LOC117857313 (probable calcium-binding protein CML35)
- LOC117857533 (calcium-dependent protein kinase 3)
- LOC117858120 (putative calcium-binding protein CML19)
- LOC117858327 (probable calcium-binding protein CML20)
- LOC117858382 (calcium-dependent protein kinase 2)
- LOC117858948 (putative calcium-binding protein CML23)
- LOC117858971 (probable calcium-binding protein CML14)
- LOC117859031 (putative calcium-binding protein CML19)
- LOC117859644 (probable calcium-binding protein CML7)
- LOC117860003 (probable calcium-binding protein CML48)
- LOC117862066 (polcalcin Phl p 7)
- LOC117862077 (probable calcium-binding protein CML21)
- LOC117862802 (calcium-binding protein CBP)
- LOC117862948 (probable calcium-binding protein CML35)
- LOC117863043 (probable calcium-binding protein CML17)
- LOC117863189 (calcium-dependent protein kinase 28)
- LOC117865124 (uncharacterized LOC117865124)
- LOC117865687 (calcium-dependent protein kinase 25)
- LOC117866464 (calcium-dependent protein kinase 24)
- LOC117866524 (calcium-dependent protein kinase 25)
- LOC117866545 (uncharacterized LOC117866545)
- LOC117866701 (probable calcium-binding protein CML35)
- LOC130494095 (calmodulin)
- LOC140220026 (calcium-dependent protein kinase 6-like)
- Sevir.2G240800
- Sevir.2G341700

SnRK2-interacting sensor activities (7):
LOC117844692, LOC117862078, LOC117836165, LOC117862020, LOC117836116, LOC117836441, LOC117861354

Sensor and kinase (29):
- LOC117845436 (calcium-dependent protein kinase 22)
- LOC117847830 (calcium-dependent protein kinase 29)
- LOC117843719 (calcium-dependent protein kinase 20)
- LOC117835107 (calcium-dependent protein kinase 9)
- LOC117838698 (calcium-dependent protein kinase 23)
- LOC117864103 (calcium-dependent protein kinase 12)
- LOC117840496 (calcium-dependent protein kinase 11)
- LOC117847900 (calcium-dependent protein kinase 27)
- LOC117866464 (calcium-dependent protein kinase 24)
- LOC117866524 (calcium-dependent protein kinase 25)
- LOC117847320 (uncharacterized LOC117847320)
- LOC117856948 (calcium-dependent protein kinase 1)
- LOC117833245 (calcium-dependent protein kinase 5)
- LOC117860600 (calcium-dependent protein kinase 21)
- LOC117837181 (uncharacterized LOC117837181)
- LOC117849881 (calcium-dependent protein kinase 2)
- LOC117865687 (calcium-dependent protein kinase 25)
- LOC117840180 (calcium-dependent protein kinase 8)
- LOC117843568 (calcium-dependent protein kinase 17)
- LOC117858382 (calcium-dependent protein kinase 2)
- LOC117863189 (calcium-dependent protein kinase 28)
- LOC140220026 (calcium-dependent protein kinase 6-like)
- LOC117836810 (calcium-dependent protein kinase 7)
- LOC117864237 (calcium-dependent protein kinase 13)
- LOC117857533 (calcium-dependent protein kinase 3)
- LOC117848549 (calcium-dependent protein kinase 1)
- LOC117848212 (calcium-dependent protein kinase 4)
- LOC117845656 (calcium-dependent protein kinase 18)
- Sevir.2G341700

Sensor and kinase (1):
- Sevir.3G201900

CBL-CIPK sensor and kinase complex (40):
LOC117858287, LOC117858554, LOC117833407, LOC117854380, LOC117863487, LOC117843068, LOC117847506, LOC117864057, LOC117836905, LOC117857705, LOC117856854, LOC117838630, Sevir.2G037000, LOC117858240, Sevir.3G210700, LOC117862013, LOC117841019, LOC117849673, LOC117858599, LOC117843950, LOC117864034, LOC117850452, LOC117846328, LOC117866984, LOC117852398,
LOC117842188, LOC117838254, LOC117856033, LOC117858243, LOC117858269, LOC117849967, LOC117844884, LOC117846929, LOC117838095, LOC117866543, LOC117848608, LOC117855686, LOC117847863, LOC117835875, LOC117852976

MapMan bin: Multi-process regulation > calcium-dependent signalling
Identifier: 27.7
Parent bin: Multi-process regulation
Child terms with annotated genes: Multi-process regulation > calcium-dependent signalling > calcium sensor (CaM) (5); Multi-process regulation > calcium-dependent signalling > calcium sensor (CML) (71); Multi-process regulation > calcium-dependent signalling > SnRK2-interacting calcium sensor activities (7); Multi-process regulation > calcium-dependent signalling > calcium sensor and kinase (CPK) (29); Multi-process regulation > calcium-dependent signalling > calcium sensor and kinase (CCaMK) (1); Multi-process regulation > calcium-dependent signalling > CBL-CIPK calcium sensor and kinase complex (40)
